IMP biosynthesis via de novo pathway in Arenimonas caeni

Class: Purine metabolism. Proteins placed by automatic annotation (unreviewed entries).

Sub-pathway: IMP from 5-formamido-1-(5-phospho-D-ribosyl)imidazole-4-carboxamide
Step 1 of 1: IMP cyclohydrolase (EC 3.5.4.10); phosphoribosylaminoimidazolecarboxamide formyltransferase (EC 2.1.2.3). Genes: purH (C6N40_12410, A0A2P6M652)
  IMP + H2O = 5-formamido-1-(5-phospho-D-ribosyl)imidazole-4-carboxamide [RHEA:18445]
  (6R)-10-formyltetrahydrofolate + 5-amino-1-(5-phospho-beta-D-ribosyl)imidazole-4-carboxamide = 5-formamido-1-(5-phospho-D-ribosyl)imidazole-4-carboxamide + (6S)-5,6,7,8-tetrahydrofolate [RHEA:22192]

Sub-pathway: N(1)-(5-phospho-D-ribosyl)glycinamide from 5-phospho-alpha-D-ribose 1-diphosphate
Step 1 of 2: amidophosphoribosyltransferase (EC 2.4.2.14). Genes: purF (C6N40_01105, A0A2P6MCT3)
  5-phospho-beta-D-ribosylamine + L-glutamate + diphosphate = 5-phospho-alpha-D-ribose 1-diphosphate + L-glutamine + H2O [RHEA:14905]
Step 2 of 2: phosphoribosylamine--glycine ligase (EC 6.3.4.13). Genes: purD (C6N40_12420, A0A2P6M6C7)
  5-phospho-beta-D-ribosylamine + glycine + ATP = N(1)-(5-phospho-beta-D-ribosyl)glycinamide + ADP + phosphate + H(+) [RHEA:17453]

Sub-pathway: N(2)-formyl-N(1)-(5-phospho-D-ribosyl)glycinamide from N(1)-(5-phospho-D-ribosyl)glycinamide (10-formyl THF route)
Step 1 of 1: phosphoribosylglycinamide formyltransferase 1 (EC 2.1.2.2). Genes: purN (C6N40_01915, A0A2P6MBS4)
  N(1)-(5-phospho-beta-D-ribosyl)glycinamide + (6R)-10-formyltetrahydrofolate = N(2)-formyl-N(1)-(5-phospho-beta-D-ribosyl)glycinamide + (6S)-5,6,7,8-tetrahydrofolate + H(+) [RHEA:15053]

Sub-pathway: N(2)-formyl-N(1)-(5-phospho-D-ribosyl)glycinamide from N(1)-(5-phospho-D-ribosyl)glycinamide (formate route)
Step 1 of 1: phosphoribosylglycinamide formyltransferase 2 (EC 6.3.1.21). Genes: purT (C6N40_06200, A0A2P6M9X3)
  N(1)-(5-phospho-beta-D-ribosyl)glycinamide + formate + ATP = N(2)-formyl-N(1)-(5-phospho-beta-D-ribosyl)glycinamide + ADP + phosphate + H(+) [RHEA:24829]

Sub-pathway: 5-amino-1-(5-phospho-D-ribosyl)imidazole from N(2)-formyl-N(1)-(5-phospho-D-ribosyl)glycinamide
Step 1 of 2: phosphoribosylformylglycinamidine synthase (EC 6.3.5.3). Genes: purL (C6N40_02565, A0A2P6MC68)
  N(2)-formyl-N(1)-(5-phospho-beta-D-ribosyl)glycinamide + L-glutamine + ATP + H2O = 2-formamido-N(1)-(5-O-phospho-beta-D-ribosyl)acetamidine + L-glutamate + ADP + phosphate + H(+) [RHEA:17129]
Step 2 of 2: phosphoribosylformylglycinamidine cyclo-ligase (EC 6.3.3.1). Genes: purM (C6N40_01905, A0A2P6MBP7)
  2-formamido-N(1)-(5-O-phospho-beta-D-ribosyl)acetamidine + ATP = 5-amino-1-(5-phospho-beta-D-ribosyl)imidazole + ADP + phosphate + H(+) [RHEA:23032]

Sub-pathway: 5-amino-1-(5-phospho-D-ribosyl)imidazole-4-carboxylate from 5-amino-1-(5-phospho-D-ribosyl)imidazole (N5-CAIR route)
Step 1 of 2: 5-(carboxyamino)imidazole ribonucleotide synthase (EC 6.3.4.18). Genes: purK (C6N40_09410, A0A2P6M7P3)
  5-amino-1-(5-phospho-beta-D-ribosyl)imidazole + hydrogencarbonate + ATP = 5-carboxyamino-1-(5-phospho-D-ribosyl)imidazole + ADP + phosphate + 2 H(+) [RHEA:19317]
Step 2 of 2: 5-(carboxyamino)imidazole ribonucleotide mutase (EC 5.4.99.18). Genes: purE (C6N40_09415, A0A2P6M7Q8)
  5-carboxyamino-1-(5-phospho-D-ribosyl)imidazole + H(+) = 5-amino-1-(5-phospho-D-ribosyl)imidazole-4-carboxylate [RHEA:13193]

Sub-pathway: 5-amino-1-(5-phospho-D-ribosyl)imidazole-4-carboxamide from 5-amino-1-(5-phospho-D-ribosyl)imidazole-4-carboxylate
Step 1 of 2: phosphoribosylaminoimidazolesuccinocarboxamide synthase (EC 6.3.2.6). Genes: purC (C6N40_07980, A0A2P6M8Y6)
  5-amino-1-(5-phospho-D-ribosyl)imidazole-4-carboxylate + L-aspartate + ATP = (2S)-2-[5-amino-1-(5-phospho-beta-D-ribosyl)imidazole-4-carboxamido]succinate + ADP + phosphate + 2 H(+) [RHEA:22628]
Step 2 of 2: adenylosuccinate lyase (EC 4.3.2.2). Genes: C6N40_08680 (A0A2P6M7Z3)
  N(6)-(1,2-dicarboxyethyl)-AMP = fumarate + AMP [RHEA:16853]
  (2S)-2-[5-amino-1-(5-phospho-beta-D-ribosyl)imidazole-4-carboxamido]succinate = 5-amino-1-(5-phospho-beta-D-ribosyl)imidazole-4-carboxamide + fumarate [RHEA:23920]
